Histidine Biosynthesis (SMP0644268)

Organism: Escherichia coli (strain ATCC 55124 / KO11)
Category: Metabolite Pathway / Metabolic
Propagated by homology from SMP0000830

Summary:
Histidine biosynthesis starts with a product of PRPP biosynthesis pathway, phosphoribosyl pyrophosphate which interacts with a hydrogen ion through an ATP phosphoribosyltransferase resulting in an pyrophosphate and a phosphoribosyl-ATP. The phosphoribosyl-ATP interacts with water through a phosphoribosyl-AMP cyclohydrolase / phosphoribosyl-ATP pyrophosphatase resulting in the release of pyrophosphate, hydrogen ion and a phosphoribosyl-AMP. The same enzyme proceeds to interact with phosphoribosyl-AMP and water resulting in a 1-(5'-Phosphoribosyl)-5-amino-4-imidazolecarboxamide. The product is then isomerized by a N-(5'-phospho-L-ribosyl-formimino)-5-amino-1-(5'-phosphoribosyl)-4-imidazolecarboxamide isomerase resulting in a PhosphoribosylformiminoAICAR-phosphate, which reacts with L-glutamine through an imidazole glycerol phosphate synthase resulting in a L-glutamic acid, hydrogen ion, 5-aminoimidazole-4-carboxamide and a D-erythro-imidazole-glycerol-phosphate. D-erythro-imidazole-glycerol-phosphate reacts with a imidazoleglycerol-phosphate dehydratase / histidinol-phosphatase, dehydrating the compound and resulting in a imidazole acetol-phosphate. Next, imidazole acetol-phosphate reacts with L-glutamic acid through a histidinol-phosphate aminotransferase, releasing oxoglutaric acid and L-histidinol-phosphate. The latter compound interacts with water and a imidazoleglycerol-phosphate dehydratase / histidinol-phosphatase resulting in L-histidinol and phosphate. L-histidinol interacts with a NAD-driven histidinol dehydrogenase resulting in a Histidinal. Histidinal in turn reacts with water in a NAD driven histidinal dehydrogenase resulting in L-Histidine. L-Histidine then represses ATP phosphoribosyltransferase, regulation its own biosynthesis.

Compounds and other labels in the diagram:
1-(5'-Phosphoribosyl)-5-amino-4-imidazolecarboxamide; 5-Aminoimidazole-4-carboxamide; D-Erythro-imidazole-glycerol-phosphate; Histidinal; Imidazole acetol-phosphate; L-Glutamic acid; L-Glutamine; L-Histidine; L-Histidinol; L-histidinol-phosphate; Lipid A; NAD; NADH; NAD  H+; Oxoglutaric acid; Phosphoribosyl-AMP; Phosphoribosyl-ATP; PhosphoribosylformiminoAICAR-phosphate; Phosphoribosyl pyrophosphate